A KEGG organism pathway
Organism: Bacterium AB1 (Prokaryotes > Bacteria > unclassified Bacteria)
Derived from the reference map by orthology, which does not show that the pathway is active here.
Only part of this genome's gene assignments is listed here.

Genes
* rplK (AB837_00185): large subunit ribosomal protein L11 [K02867]
* rplN (AB837_00155): large subunit ribosomal protein L14 [K02874]
* rplO (AB837_00147): large subunit ribosomal protein L15 [K02876]
* rplP (AB837_00158): large subunit ribosomal protein L16 [K02878]
* rplQ (AB837_00141): large subunit ribosomal protein L17 [K02879]
* rplT (AB837_00126): large subunit ribosomal protein L20 [K02887]
* rpmA (AB837_00250): large subunit ribosomal protein L27 [K02899]
* rpmB (AB837_00299): large subunit ribosomal protein L28 [K02902]
* rplC (AB837_00165): large subunit ribosomal protein L3 [K02906]
* ykgO (AB837_00391): large subunit ribosomal protein L36 [K02919]
* rplD (AB837_00164): large subunit ribosomal protein L4 [K02926]
* rplE (AB837_00153): large subunit ribosomal protein L5 [K02931]
* rplL (AB837_00182): large subunit ribosomal protein L7/L12 [K02935]
* rplI (AB837_00297): large subunit ribosomal protein L9 [K02939]
* rpsA (AB837_00276): small subunit ribosomal protein S1 [K02945]
* rpsK (AB837_00143): small subunit ribosomal protein S11 [K02948]
* rpsL (AB837_00171): small subunit ribosomal protein S12 [K02950]
* rpsM (AB837_00144): small subunit ribosomal protein S13 [K02952]
* rpsN (AB837_00152): small subunit ribosomal protein S14 [K02954]
* rpsP (AB837_00337): small subunit ribosomal protein S16 [K02959]
* rpsQ (AB837_00156): small subunit ribosomal protein S17 [K02961]
* rpsS (AB837_00161): small subunit ribosomal protein S19 [K02965]
* rpsC (AB837_00159): small subunit ribosomal protein S3 [K02982]
* rpsD (AB837_00242): small subunit ribosomal protein S4 [K02986]
* rpsG (AB837_00170): small subunit ribosomal protein S7 [K02992]
* rpsH (AB837_00151): small subunit ribosomal protein S8 [K02994]
* rpsI (AB837_00066): small subunit ribosomal protein S9 [K02996]

This pathway is Ribosome - Bacterium AB1.
KEGG pathway baab03010
Class: Genetic Information Processing > Translation
